L-histidine biosynthesis in Mycolicibacterium rhodesiae

Class: Amino-acid biosynthesis. Proteins placed by automatic annotation (unreviewed entries).

Sub-pathway: L-histidine from 5-phospho-alpha-D-ribose 1-diphosphate
Step 1 of 9: ATP phosphoribosyltransferase (EC 2.4.2.17). Genes: hisG (BST42_26260, A0A1X0IJY7)
  1-(5-phospho-beta-D-ribosyl)-ATP + diphosphate = 5-phospho-alpha-D-ribose 1-diphosphate + ATP [RHEA:18473]
Step 2 of 9: phosphoribosyl-ATP diphosphatase (EC 3.6.1.31). Genes: hisE (BST42_26255, A0A1X0IKZ0)
  1-(5-phospho-beta-D-ribosyl)-ATP + H2O = 1-(5-phospho-beta-D-ribosyl)-5'-AMP + diphosphate + H(+) [RHEA:22828]
Step 3 of 9: phosphoribosyl-AMP cyclohydrolase (EC 3.5.4.19); phosphoribosyl-ATP diphosphatase (EC 3.6.1.31). Genes: hisI (BST42_16785, A0A1X0IUQ4)
  1-(5-phospho-beta-D-ribosyl)-5'-AMP + H2O = 1-(5-phospho-beta-D-ribosyl)-5-[(5-phospho-beta-D-ribosylamino)methylideneamino]imidazole-4-carboxamide [RHEA:20049]
  1-(5-phospho-beta-D-ribosyl)-ATP + H2O = 1-(5-phospho-beta-D-ribosyl)-5'-AMP + diphosphate + H(+) [RHEA:22828]
Step 4 of 9: 1-(5-phosphoribosyl)-5-[(5-phosphoribosylamino)methylideneamino]imidazole-4-carboxamide isomerase (EC 5.3.1.16); phosphoribosylanthranilate isomerase (EC 5.3.1.24). Genes: priA (BST42_16770, A0A1X0IT66)
  1-(5-phospho-beta-D-ribosyl)-5-[(5-phospho-beta-D-ribosylamino)methylideneamino]imidazole-4-carboxamide = 5-[(5-phospho-1-deoxy-D-ribulos-1-ylimino)methylamino]-1-(5-phospho-beta-D-ribosyl)imidazole-4-carboxamide [RHEA:15469]
  N-(5-phospho-beta-D-ribosyl)anthranilate = 1-(2-carboxyphenylamino)-1-deoxy-D-ribulose 5-phosphate [RHEA:21540]
Step 5 of 9: imidazole glycerol-phosphate synthase (EC 4.3.2.10). Genes: hisF (BST42_16780, A0A1X0IU38)
  5-[(5-phospho-1-deoxy-D-ribulos-1-ylimino)methylamino]-1-(5-phospho-beta-D-ribosyl)imidazole-4-carboxamide + L-glutamine = D-erythro-1-(imidazol-4-yl)glycerol 3-phosphate + 5-amino-1-(5-phospho-beta-D-ribosyl)imidazole-4-carboxamide + L-glutamate + H(+) [RHEA:24793]
Step 5 of 9: imidazole glycerol-phosphate synthase (EC 4.3.2.10); glutaminase (EC 3.5.1.2). Genes: hisH (BST42_16765, A0A1X0ISX0)
  5-[(5-phospho-1-deoxy-D-ribulos-1-ylimino)methylamino]-1-(5-phospho-beta-D-ribosyl)imidazole-4-carboxamide + L-glutamine = D-erythro-1-(imidazol-4-yl)glycerol 3-phosphate + 5-amino-1-(5-phospho-beta-D-ribosyl)imidazole-4-carboxamide + L-glutamate + H(+) [RHEA:24793]
  L-glutamine + H2O = L-glutamate + NH4(+) [RHEA:15889]
Step 6 of 9: imidazoleglycerol-phosphate dehydratase (EC 4.2.1.19). Genes: hisB (BST42_16760, A0A1X0IT21)
  D-erythro-1-(imidazol-4-yl)glycerol 3-phosphate = 3-(imidazol-4-yl)-2-oxopropyl phosphate + H2O [RHEA:11040]
Step 7 of 9: histidinol-phosphate transaminase (EC 2.6.1.9). Genes: hisC (BST42_16755, A0A1X0ITQ4)
  L-histidinol phosphate + 2-oxoglutarate = 3-(imidazol-4-yl)-2-oxopropyl phosphate + L-glutamate [RHEA:23744]
Step 8 of 9: histidinol-phosphatase (EC 3.1.3.15). Genes: BST42_19490 (A0A1X0IPU8)
  L-histidinol phosphate + H2O = L-histidinol + phosphate [RHEA:14465]
Step 9 of 9: histidinol dehydrogenase (EC 1.1.1.23). Genes: hisD (BST42_16750, A0A1X0ITE9)
  L-histidinol + 2 NAD(+) + H2O = L-histidine + 2 NADH + 3 H(+) [RHEA:20641]
